Gluconeogenesis in Erythrocercus mccallii

Class: Carbohydrate biosynthesis. Proteins placed by automatic annotation (unreviewed entries).

Member: phosphoenolpyruvate carboxykinase (GTP) (EC 4.1.1.32). Genes: Pck1 (ERYMCC_R03455, A0A7K5PDL7)
  oxaloacetate + GTP = phosphoenolpyruvate + GDP + CO2 [RHEA:10388]
  L-seryl-[protein] + GTP = O-phospho-L-seryl-[protein] + GDP + H(+) [RHEA:64020]
Member: fructose-bisphosphatase (EC 3.1.3.11). Genes: Fbp1 (ERYMCC_R06704, A0A7K5Q358), Fbp2 (ERYMCC_R06705, A0A7K5Q360)
  beta-D-fructose 1,6-bisphosphate + H2O = beta-D-fructose 6-phosphate + phosphate [RHEA:11064]
Member: glucose-6-phosphatase (EC 3.1.3.9). Genes: G6pc2 (ERYMCC_R03035, A0A7K5P7T9), G6pc (ERYMCC_R14280, A0A7K5Q7F8)
  D-glucose 6-phosphate + H2O = D-glucose + phosphate [RHEA:16689]
Member: triose-phosphate isomerase (EC 5.3.1.1); methylglyoxal synthase (EC 4.2.3.3). Genes: Tpi1 (ERYMCC_R03109, A0A7K5PTL3)
  D-glyceraldehyde 3-phosphate = dihydroxyacetone phosphate [RHEA:18585]
  dihydroxyacetone phosphate = methylglyoxal + phosphate [RHEA:17937]
